Pathway: Benzoate degradation - Ensifer sp. PDNC004
KEGG pathway enp00362
Organism: Ensifer sp. PDNC004 (Prokaryotes > Bacteria > Alphaproteobacteria > Ensifer)
The steps and any description are KEGG's general ones. This genome's genes are matched to them by orthology.
Class: Metabolism > Xenobiotics biodegradation and metabolism

## Catechol ortho-cleavage, catechol => 3-oxoadipate (module M00568, complete in this genome)
Step 1: Catechol => cis,cis-Muconate. Catechol + Oxygen <=> cis,cis-Muconate (R00817, EC 1.13.11.1). Catalysed by catechol 1,2-dioxygenase: catA (JVX98_05225).
Step 2: cis,cis-Muconate <=> (S)-5-Oxo-2,5-dihydrofuran-2-acetate (R06989, EC 5.5.1.1). Catalysed by muconate cycloisomerase: JVX98_05215.
Step 3: (S)-5-Oxo-2,5-dihydrofuran-2-acetate <=> 2-Oxo-2,3-dihydrofuran-5-acetate (R06990, EC 5.3.3.4). Catalysed by muconolactone D-isomerase: catC (JVX98_05220).
Step 4: 2-Oxo-2,3-dihydrofuran-5-acetate => 3-Oxoadipate. 2-Oxo-2,3-dihydrofuran-5-acetate + H2O <=> 3-Oxoadipate (R02991, EC 3.1.1.24). Catalysed by 3-oxoadipate enol-lactonase: pcaD (JVX98_05255), pcaD (JVX98_06830).

## Further reactions
* Cyclohexane-1-carboxylate => trans-4-Hydroxycyclohexanecarboxylate. Cyclohexane-1-carboxylate + 2 Reduced ferredoxin + Oxygen + 2 H+ <=> trans-4-Hydroxycyclohexanecarboxylate + 2 Oxidized ferredoxin + H2O (R13327, EC 1.14.15.40). Catalysed by 3-phenylpropionate/trans-cinnamate dioxygenase ferredoxin reductase component: JVX98_05200, JVX98_07530, JVX98_18365, JVX98_29155; ferredoxin, 2Fe-2S: JVX98_02005, JVX98_11930, JVX98_29150.
* Catechol => 2-Hydroxymuconate semialdehyde. Catechol + Oxygen <=> 2-Hydroxymuconate semialdehyde (R00816, EC 1.13.11.2). Catalysed by catechol 2,3-dioxygenase: JVX98_17050.
* 2-Hydroxymuconate <=> gamma-Oxalocrotonate (R03966, EC 5.3.2.6). Catalysed by 4-oxalocrotonate tautomerase: JVX98_01120, JVX98_07400, JVX98_17105.
* 3-Oxoadipyl-CoA => Succinyl-CoA + Acetyl-CoA. Succinyl-CoA + Acetyl-CoA <=> CoA + 3-Oxoadipyl-CoA (R00829, EC 2.3.1.174). Catalysed by 3-oxoadipyl-CoA thiolase: pcaF (JVX98_06510), pcaF (JVX98_29770).
* 3,4-Dihydroxybenzoate => 3-Carboxy-cis,cis-muconate. 3,4-Dihydroxybenzoate + Oxygen <=> 3-Carboxy-cis,cis-muconate (R01631, EC 1.13.11.3). Catalysed by protocatechuate 3,4-dioxygenase, alpha subunit: pcaG (JVX98_06845); protocatechuate 3,4-dioxygenase, beta subunit: pcaH (JVX98_06840).
* 3-Carboxy-cis,cis-muconate => 2-Carboxy-2,5-dihydro-5-oxofuran-2-acetate. 2-Carboxy-2,5-dihydro-5-oxofuran-2-acetate <=> 3-Carboxy-cis,cis-muconate (R03307, EC 5.5.1.2). Catalysed by 3-carboxy-cis,cis-muconate cycloisomerase: JVX98_06850.
* 2-Carboxy-2,5-dihydro-5-oxofuran-2-acetate <=> 2-Oxo-2,3-dihydrofuran-5-acetate. 2-Carboxy-2,5-dihydro-5-oxofuran-2-acetate <=> 2-Oxo-2,3-dihydrofuran-5-acetate + CO2 (R03470, EC 4.1.1.44). Catalysed by 4-carboxymuconolactone decarboxylase: pcaC (JVX98_06835).
* 4-Hydroxybenzoate <=> 3,4-Dihydroxybenzoate. 4-Hydroxybenzoate + Oxygen + NADPH + H+ <=> 3,4-Dihydroxybenzoate + NADP+ + H2O (R01298, EC 1.14.13.2). Catalysed by p-hydroxybenzoate 3-monooxygenase: pobA (JVX98_06585).
* 4-Hydroxybenzoyl-CoA => 4-Hydroxybenzoate. 4-Hydroxybenzoyl-CoA + H2O <=> 4-Hydroxybenzoate + CoA (R01301, EC 3.1.2.23). Catalysed by 4-hydroxybenzoyl-CoA thioesterase: JVX98_29785.
* 3-Hydroxypimeloyl-CoA => 3-Oxopimeloyl-CoA. 3-Hydroxypimeloyl-CoA + NAD+ <=> 3-Oxopimeloyl-CoA + NADH + H+ (R05305, EC 1.1.1.35). Catalysed by 3-hydroxyacyl-CoA dehydrogenase / enoyl-CoA hydratase / 3-hydroxybutyryl-CoA epimerase: JVX98_19725; 3-hydroxyacyl-CoA dehydrogenase: JVX98_29775.
* Glutaryl-CoA => Crotonoyl-CoA. Glutaryl-CoA + Electron-transferring flavoprotein <=> Crotonoyl-CoA + Reduced electron-transferring flavoprotein + CO2 (R02488, EC 1.3.8.6). Catalysed by glutaryl-CoA dehydrogenase: JVX98_01455, JVX98_29790.
* Crotonoyl-CoA => (S)-3-Hydroxybutanoyl-CoA. (S)-3-Hydroxybutanoyl-CoA <=> Crotonoyl-CoA + H2O (R03026, EC 4.2.1.17). Catalysed by enoyl-CoA hydratase: JVX98_20575; 3-hydroxyacyl-CoA dehydrogenase / enoyl-CoA hydratase / 3-hydroxybutyryl-CoA epimerase: JVX98_19725.
* (S)-3-Hydroxybutanoyl-CoA => Acetoacetyl-CoA. (S)-3-Hydroxybutanoyl-CoA + NADP+ <=> Acetoacetyl-CoA + NADPH + H+ (R01976, EC 1.1.1.157). Catalysed by 3-hydroxybutyryl-CoA dehydrogenase: JVX98_25985.
* Acetoacetyl-CoA => Acetyl-CoA. 2 Acetyl-CoA <=> CoA + Acetoacetyl-CoA (R00238, EC 2.3.1.9). Catalysed by acetyl-CoA C-acetyltransferase: JVX98_17870, JVX98_19715, JVX98_22940, JVX98_24410.
* 3-Sulfocatechol => 2-Hydroxymuconate. 3-Sulfocatechol + Oxygen + H2O <=> 2-Hydroxymuconate + Sulfite (R07795, EC 1.13.11.2). Catalysed by catechol 2,3-dioxygenase: JVX98_17050.
* Benzoate => (1R,6S)-1,6-Dihydroxycyclohexa-2,4-diene-1-carboxylate. Benzoate + NADH + H+ + Oxygen <=> (1R,6S)-1,6-Dihydroxycyclohexa-2,4-diene-1-carboxylate + NAD+ (R05621, EC 1.14.12.10). Catalysed by benzoate/toluate 1,2-dioxygenase subunit alpha: JVX98_05230; benzoate/toluate 1,2-dioxygenase subunit beta: benB (JVX98_05235); benzoate/toluate 1,2-dioxygenase reductase component: JVX98_05240.
* (1R,6S)-1,6-Dihydroxycyclohexa-2,4-diene-1-carboxylate => Catechol. (1R,6S)-1,6-Dihydroxycyclohexa-2,4-diene-1-carboxylate + NAD+ <=> Catechol + NADH + CO2 + H+ (R00813, EC 1.3.1.25). Catalysed by dihydroxycyclohexadiene carboxylate dehydrogenase: JVX98_05245.
* Benzoate => (1R,6S)-1,6-Dihydroxycyclohexa-2,4-diene-1-carboxylate. Benzoate + NADPH + H+ + Oxygen <=> (1R,6S)-1,6-Dihydroxycyclohexa-2,4-diene-1-carboxylate + NADP+ (R05622, EC 1.14.12.10). Catalysed by benzoate/toluate 1,2-dioxygenase subunit alpha: JVX98_05230; benzoate/toluate 1,2-dioxygenase subunit beta: benB; benzoate/toluate 1,2-dioxygenase reductase component: JVX98_05240.

## Modules complete in this genome
* Benzoate degradation, benzoate => catechol / methylbenzoate => methylcatechol (M00551)
* Catechol ortho-cleavage, catechol => 3-oxoadipate (M00568)
